Coenzyme metabolism > tetrapyrrol biosynthesis > siroheme biosynthesis > uroporphyrinogen III methyltransferase
Triticum aestivum, MapMan bin assignment (PLAZA 5.0)

Identifier: 7.12.3.1
Parent bin: Coenzyme metabolism > tetrapyrrol biosynthesis > siroheme biosynthesis

Genes assigned to this bin (3):
- LOC123061548 (S-adenosyl-L-methionine-dependent uroporphyrinogen III methyltransferase, chloroplastic)
- LOC123070182 (S-adenosyl-L-methionine-dependent uroporphyrinogen III methyltransferase, chloroplastic)
- LOC123078627 (S-adenosyl-L-methionine-dependent uroporphyrinogen III methyltransferase, chloroplastic)
